Organism: Solanum tuberosum. PlantSEED functional roles with their genes and reactions; genes were assigned by protein similarity to curated Arabidopsis enzymes.

Glutamate 5-kinase (EC 2.7.2.11)
  genes: PGSC0003DMP400046501, PGSC0003DMP400046503
  ATP + NADPH + L-Glutamate + H+ <=> NADP + ADP + Phosphate + L-Glutamate5-semialdehyde
Pyrroline-5-carboxylate reductase (EC 1.5.1.2)
  genes: PGSC0003DMP400018462
  NADPH + 2 H+ + 1-Pyrroline-5-carboxylate => NADP + L-Proline

PlantSEED subsystem: Proline metabolism.
Class: Amino acids
MetaCyc pathways covered: L-arginine degradation VI (arginase 2 pathway); L-proline biosynthesis I; L-proline biosynthesis III